Organism: Lysinibacter cavernae. Proteins placed by automatic annotation (unreviewed entries).

Sub-pathway: dUMP from dCTP
Step 1 of 1: dCTP deaminase (dUMP-forming) (EC 3.5.4.30). Genes: dcd (FHX76_002480, A0A7X5R2R8)
  dCTP + 2 H2O = dUMP + NH4(+) + diphosphate [RHEA:19205]

Sub-pathway: dUMP from dCTP (dUTP route)
Step 2 of 2: dUTP diphosphatase (EC 3.6.1.23). Genes: dut (FHX76_000532, A0A7X5QZ40)
  dUTP + H2O = dUMP + diphosphate + H(+) [RHEA:10248]

Pathway: dUMP biosynthesis (pyrimidine metabolism) in Lysinibacter cavernae.
